Organism: Aquilegia oxysepala
Source: MapMan bin assignment (PLAZA 5.0)

Subunit A (1):
Aqoxy4G02744

Subunit B (1):
Aqoxy7G00979

Subunit C (1):
Aqoxy1G01469

MapMan bin: Cell cycle organisation > DNA replication > maturation > ribonuclease H2 complex
Identifier: 13.2.4.1
Parent bin: Cell cycle organisation > DNA replication > maturation
Child terms with annotated genes: Cell cycle organisation > DNA replication > maturation > ribonuclease H2 complex > subunit A (1); Cell cycle organisation > DNA replication > maturation > ribonuclease H2 complex > subunit B (1); Cell cycle organisation > DNA replication > maturation > ribonuclease H2 complex > subunit C (1)
